Estrogen biosynthesis

Organism: Gallus gallus
Source: Reactome R-GGA-193144; GO: estrogen biosynthetic process (GO:0006703)

Inferred computationally, by protein orthology, from the curated human pathway; names of forms and residue numbers follow that pathway's proteins.

Parent pathway: Metabolism of steroid hormones

Evidence (PubMed): 15583024

Steps, following the curated links (steps without a link are placed after those that make their inputs):

1. CYP19A1 hydroxylates ANDST to E1
Reaction: 3 NADPH + 4 H+ + 3 O2 + ANDST → 4 H+ + HCOOH + 4 H2O + E1 + 3 NADP+
Location: cytosol
Catalyst: CYP19A1 [endoplasmic reticulum membrane], steroid hydroxylase activity
Where:
  ANDST = androst-4-ene-3,17-dione
  HCOOH = formate
  E1 = estrone
Evidence (PubMed): 8076586, 2171939
Follows, from another pathway: CYP17A1 cleaves 17aHPROG to ANDST (in Androgen biosynthesis)
Next: step 2

2. HSD17B1 hydrogenates E1 to EST17b
Reaction: NADPH + H+ + E1 → NADP+ + EST17b
Location: cytosol
Catalyst: HSD17B1 dimer, estradiol 17-beta-dehydrogenase [NAD(P)+] activity (EC 1.1.1.62)
Where:
  EST17b = 17beta-estradiol
  HSD17B1 dimer = complex of 2 HSD17B1
Evidence (PubMed): 19027824

3. CYP19A1 hydroxylates TEST to EST17b
Reaction: NADPH + H+ + O2 + TEST → HCOOH + H2O + NADP+ + EST17b
Location: cytosol
Catalyst: CYP19A1 [endoplasmic reticulum membrane], steroid hydroxylase activity
Where:
  TEST = testosterone
Evidence (PubMed): 8076586, 2171939
Follows, from another pathway: HSD17B3-like proteins reducde ANDST to TEST (in Androgen biosynthesis)
Next: step 4, step 6

4. HSD17B11 dehydrogenates EST17b to E1
Reaction: NADP+ + EST17b → NADPH + H+ + E1
Location: cytosol
Catalyst: HSD17B11, estradiol 17-beta-dehydrogenase [NAD(P)+] activity (EC 1.1.1.62)
Evidence (PubMed): 12697717

5. AKR1B15 reduces EST17b to E1
Reaction: EST17b + NADP+ → NADPH + H+ + E1
Location: mitochondrial matrix
Catalyst: Homologues of AKR1B15, estradiol 17-beta-dehydrogenase [NAD(P)+] activity (EC 1.1.1.62)
Where:
  Homologues of AKR1B15 = any of AKR1B1(1-316), AKR1B15 (AKR1B10), AKR1B15 (AKR1E2), LOC418170(1-316)
Evidence (PubMed): 25577493

6. HSD17B2 oxidises estradiol (EST17b) to estrone (E1)
Reaction: NADP+ + EST17b → NADPH + H+ + E1
Location: cytosol
Catalyst: HSD17B2 [endoplasmic reticulum membrane], estradiol 17-beta-dehydrogenase [NAD(P)+] activity (EC 1.1.1.62)
Evidence (PubMed): 9783542, 26230928, 8099587

7. CYP19A1 binds Aromatase inhibitors
Reaction: CYP19A1 [endoplasmic reticulum membrane] + Aromatase inhibitors [cytosol] → CYP19A1:Aromatase inhibitors [endoplasmic reticulum membrane]
Where:
  Aromatase inhibitors = any of letrozole, anastrozole, exemestane, aminoglutethimide, testolactone, fadrozole
  letrozole = letrozole [Guide to Pharmacology:5209]
  anastrozole = anastrozole [Guide to Pharmacology:5137]
  exemestane = exemestane [Guide to Pharmacology:7073]
  aminoglutethimide = aminoglutethimide [Guide to Pharmacology:7054]
  testolactone = testolactone [Guide to Pharmacology:7303]
  fadrozole = fadrozole [Guide to Pharmacology:8311]
  CYP19A1:Aromatase inhibitors = complex of CYP19A1, Aromatase inhibitors
Evidence (PubMed): 11895893, 12404296, 16332571, 1825337, 21335088, 2149502, 7336466

Genes (8): AKR1B1, AKR1B10, AKR1E2, CYP19A1, HSD17B1, HSD17B11, HSD17B2, LOC418170